Pathway: Sphingolipid metabolism - Jeongeupia sp. HS-3
KEGG pathway jes00600
Organism: Jeongeupia sp. HS-3 (Prokaryotes > Bacteria > Betaproteobacteria > Jeongeupia)
Derived from the reference map by orthology, which does not show that the pathway is active here.
Class: Metabolism > Lipid metabolism

Reactions
* Sulfatide => Galactosylceramide. Sulfatide + H2O <=> Galactosylceramide + Sulfate (R04856, EC 3.1.6.1). Catalysed by arylsulfatase: atsA_1 (JHS3_23780), atsA_2 (JHS3_25930).
* Gangliotriaosylceramide-II3 sulfate => Lactosylceramide sulfate. Gangliotriaosylceramide-II3 sulfate + H2O <=> Lactosylceramide sulfate + N-Acetyl-D-galactosamine (R12963, EC 3.2.1.52). Catalysed by hexosaminidase: chb_1 (JHS3_16870), chb_2 (JHS3_17210), chb_3 (JHS3_29860).
* Globoside => alpha-D-Galactosyl-(1->4)-beta-D-galactosyl-(1->4)-beta-D-glucosyl-(1<->1)-ceramide. alpha-D-Galactosyl-(1->4)-beta-D-galactosyl-(1->4)-beta-D-glucosyl-(1<->1)-ceramide + N-Acetyl-D-galactosamine <=> Globoside + H2O (R04184, EC 3.2.1.52). Catalysed by hexosaminidase: chb_1, chb_2, chb_3.
* N-Acetyl-D-galactosaminyl-(N-acetylneuraminyl)-D-galactosyl-D-glucosylceramide => GM3. N-Acetyl-D-galactosaminyl-(N-acetylneuraminyl)-D-galactosyl-D-glucosylceramide + H2O <=> GM3 + N-Acetyl-D-galactosamine (R04586, EC 3.2.1.52). Catalysed by hexosaminidase: chb_1, chb_2, chb_3.
* GA2 => Lactosylceramide. GA2 + H2O <=> Lactosylceramide + N-Acetyl-D-galactosamine (R03492, EC 3.2.1.52). Catalysed by hexosaminidase: chb_1, chb_2, chb_3.
